A KEGG organism pathway
Organism: Syntrophus aciditrophicus (Prokaryotes > Bacteria > Thermodesulfobacteriota > Syntrophus)
Derived from the reference map by orthology, which does not show that the pathway is active here.

Reaction sequence 1:
(1) L-Serine <=> O-Acetyl-L-serine. L-Serine + Acetyl-CoA <=> O-Acetyl-L-serine + CoA (R00586, EC 2.3.1.30). Catalysed by serine O-acetyltransferase: SYN_01257.
(2) O-Acetyl-L-serine + Hydrogen sulfide => L-Cysteine. O-Acetyl-L-serine + Hydrogen sulfide <=> L-Cysteine + Acetate (R00897, EC 2.5.1.47). Catalysed by cysteine synthase: SYN_00446, SYN_01253.

Reaction sequence 2 (genes listed for only part of it):
(1) L-Aspartate => 4-Phospho-L-aspartate. ATP + L-Aspartate <=> ADP + 4-Phospho-L-aspartate (R00480, EC 2.7.2.4). Catalysed by aspartate kinase: SYN_02781.
(2) 4-Phospho-L-aspartate => L-Aspartate 4-semialdehyde. L-Aspartate 4-semialdehyde + Orthophosphate + NADP+ <=> 4-Phospho-L-aspartate + NADPH + H+ (R02291, EC 1.2.1.11). Catalysed by aspartate-semialdehyde dehydrogenase: SYN_00911.
(3) L-Aspartate 4-semialdehyde <=> L-Homoserine. L-Homoserine + NAD+ <=> L-Aspartate 4-semialdehyde + NADH + H+ (R01773, EC 1.1.1.3). Catalysed by homoserine dehydrogenase: SYN_00890. Alternatively: L-Homoserine + NADP+ <=> L-Aspartate 4-semialdehyde + NADPH + H+ (R01775, EC 1.1.1.3). Catalysed by homoserine dehydrogenase: SYN_00890.
(4) L-Homoserine <=> O-Succinyl-L-homoserine. Succinyl-CoA + L-Homoserine <=> CoA + O-Succinyl-L-homoserine (R01777, EC 2.3.1.46). Catalysed by homoserine O-acetyltransferase/O-succinyltransferase: SYN_01260.
(5) O-Succinyl-L-homoserine => L-Cystathionine. Reaction R03260. No gene is listed for this step.
(6) From the product of step 3: L-Homoserine => O-Phospho-L-homoserine. Reaction R01771. No gene is listed for this step.
(7) O-Phospho-L-homoserine => L-Cystathionine. Reaction R13363. No gene is listed for this step.
(8) L-Cystathionine => L-Homocysteine. L-Cystathionine + H2O <=> L-Homocysteine + Ammonia + Pyruvate (R01286, EC 4.4.1.13). Catalysed by cysteine-S-conjugate beta-lyase: SYN_01966.
(9) L-Homocysteine => L-Methionine. 5-Methyltetrahydrofolate + L-Homocysteine <=> Tetrahydrofolate + L-Methionine (R00946, EC 2.1.1.13). Catalysed by 5-methyltetrahydrofolate--homocysteine methyltransferase: SYN_02703; methionine synthase / methylenetetrahydrofolate reductase (NADH): SYN_00176.

Reaction sequence 3 (genes listed for only part of it):
(1) L-Methionine => S-Adenosyl-L-methionine. Orthophosphate + Diphosphate + S-Adenosyl-L-methionine <=> ATP + L-Methionine + H2O (R00177, EC 2.5.1.6). Catalysed by S-adenosylmethionine synthetase: SYN_00253, SYN_00417.
(2) S-Adenosyl-L-methionine => S-Adenosyl-L-homocysteine. Reaction R04858. No gene is listed for this step.
(3) S-Adenosyl-L-homocysteine => L-Homocysteine. S-Adenosyl-L-homocysteine + H2O <=> Adenosine + L-Homocysteine (R00192, EC 3.13.2.1). Catalysed by adenosylhomocysteinase: SYN_00416.
(4) L-Serine + L-Homocysteine => L-Cystathionine. Reaction R01290. No gene is listed for this step.

Further reactions:
- S-Adenosylmethioninamine => 5'-Methylthioadenosine. S-Adenosylmethioninamine + Putrescine <=> 5'-Methylthioadenosine + Spermidine (R01920, EC 2.5.1.16). Catalysed by spermidine synthase: SYN_01347.
- 5'-Methylthioadenosine => S-Methyl-5-thio-D-ribose 1-phosphate. 5'-Methylthioadenosine + Orthophosphate <=> Adenine + S-Methyl-5-thio-D-ribose 1-phosphate (R01402, EC 2.4.2.28). Catalysed by purine-nucleoside/S-methyl-5'-thioadenosine phosphorylase / adenosine deaminase: SYN_01799.
- S-Methyl-5-thio-D-ribose 1-phosphate <=> S-Methyl-5-thio-D-ribulose 1-phosphate (R04420, EC 5.3.1.23). Catalysed by methylthioribose-1-phosphate isomerase: SYN_00310.
- Methanethiol => L-Methionine. O-Acetyl-L-homoserine + Methanethiol <=> L-Methionine + Acetate (R00651, EC 2.5.1.49). Catalysed by O-acetylhomoserine (thiol)-lyase: SYN_01255.
- 5'-Methylthioadenosine => 5'-S-Methyl-5'-thioinosine. 5'-Methylthioadenosine + H2O <=> 5'-S-Methyl-5'-thioinosine + Ammonia (R09660, EC 3.5.4.31). Catalysed by 5-methylthioadenosine/S-adenosylhomocysteine deaminase: SYN_01572, SYN_01991.
- 5'-S-Methyl-5'-thioinosine => S-Methyl-5-thio-D-ribose 1-phosphate. 5'-S-Methyl-5'-thioinosine + Orthophosphate <=> Hypoxanthine + S-Methyl-5-thio-D-ribose 1-phosphate (R09668, EC 2.4.2.44). Catalysed by 5'-methylthioinosine phosphorylase: SYN_00047.
- L-Aspartate 4-semialdehyde => L-Homocysteine. Hydrogen sulfide + L-Aspartate 4-semialdehyde + 2 Reduced ferredoxin + 2 H+ <=> L-Homocysteine + H2O + 2 Oxidized ferredoxin (R12505, EC 2.8.1.16). Catalysed by L-aspartate semialdehyde sulfurtransferase: SYN_01778; L-aspartate semialdehyde sulfurtransferase ferredoxin: SYN_00800.
- S-Inosyl-L-homocysteine => S-Adenosyl-L-homocysteine. S-Adenosyl-L-homocysteine + H2O <=> S-Inosyl-L-homocysteine + Ammonia (R00193, EC 3.5.4.28). Catalysed by 5-methylthioadenosine/S-adenosylhomocysteine deaminase: SYN_01572, SYN_01991.
- L-Homoserine => O-Acetyl-L-homoserine. Acetyl-CoA + L-Homoserine <=> CoA + O-Acetyl-L-homoserine (R01776, EC 2.3.1.31). Catalysed by homoserine O-acetyltransferase/O-succinyltransferase: SYN_01260.
- O-Acetyl-L-homoserine => L-Homocysteine. O-Acetyl-L-homoserine + Hydrogen sulfide <=> L-Homocysteine + Acetate (R01287, EC 2.5.1.49). Catalysed by O-acetylhomoserine (thiol)-lyase: SYN_01255.
- O-Acetyl-L-homoserine => L-Homocysteine. O-Acetyl-L-homoserine + Thiosulfate + Thioredoxin + H+ <=> L-Homocysteine + Sulfite + Thioredoxin disulfide + Acetate (R02026). Catalysed by O-acetylhomoserine (thiol)-lyase: SYN_01255.
- 2-Oxobutanoate <=> (S)-2-Aminobutanoate. (S)-2-Aminobutanoate + 2-Oxoglutarate <=> 2-Oxobutanoate + L-Glutamate (R10991, EC 2.6.1.42). Catalysed by branched-chain amino acid aminotransferase: SYN_03154.
- L-Cysteine <=> Pyruvate. L-Cysteine + H2O <=> Hydrogen sulfide + Pyruvate + Ammonia (R00782, EC 4.4.1.13). Catalysed by cysteine-S-conjugate beta-lyase: SYN_01966.
- 3-Sulfino-L-alanine => 3-Sulfinylpyruvate. 3-Sulfino-L-alanine + 2-Oxoglutarate <=> 3-Sulfinylpyruvate + L-Glutamate (R02619, EC 2.6.1.1). Catalysed by aspartate aminotransferase: SYN_00908; aspartate aminotransferase: SYN_02937.
- Mercaptopyruvate => Pyruvate. Mercaptopyruvate + Thioredoxin <=> Hydrogen sulfide + Pyruvate + Thioredoxin disulfide (R03105, EC 2.8.1.2). Catalysed by thiosulfate/3-mercaptopyruvate sulfurtransferase: SYN_00143.
- L-Cysteine <=> Mercaptopyruvate. L-Cysteine + 2-Oxoglutarate <=> Mercaptopyruvate + Glutamate (R00896, EC 2.6.1.1). Catalysed by aspartate aminotransferase: SYN_00908; aspartate aminotransferase: SYN_02937.
- L-Cysteate <=> 3-Sulfopyruvate. L-Cysteate + 2-Oxoglutarate <=> 3-Sulfopyruvate + L-Glutamate (R02433, EC 2.6.1.1). Catalysed by aspartate aminotransferase: SYN_00908; aspartate aminotransferase: SYN_02937.
- L-Cystine => Thiocysteine. L-Cystine + H2O <=> Pyruvate + Ammonia + Thiocysteine (R02408, EC 4.4.1.13). Catalysed by cysteine-S-conjugate beta-lyase: SYN_01966.
- O-Phospho-L-serine <=> 3-Phosphonooxypyruvate. O-Phospho-L-serine + 2-Oxoglutarate <=> 3-Phosphonooxypyruvate + L-Glutamate (R04173, EC 2.6.1.52). Catalysed by phosphoserine aminotransferase: SYN_00124.
- 3-Phosphonooxypyruvate <=> 3-Phospho-D-glycerate. 3-Phospho-D-glycerate + NAD+ <=> 3-Phosphonooxypyruvate + NADH + H+ (R01513, EC 1.1.1.95). Catalysed by D-3-phosphoglycerate dehydrogenase / 2-oxoglutarate reductase: SYN_00123.
- O-Phospho-L-serine => L-Cysteine. O-Phospho-L-serine + Hydrogen sulfide <=> L-Cysteine + Orthophosphate (R07274, EC 2.5.1.47). Catalysed by cysteine synthase: SYN_00446, SYN_01253.

Compounds on the reference map, across all species:
S-Adenosyl-L-methionine; S-Adenosyl-L-homocysteine; Pyruvate; L-Alanine; L-Aspartate; Glutathione; Sulfate; L-Serine; L-Methionine; Sulfite; L-Cysteine; 2-Oxobutanoate; L-Homocysteine; 5'-Methylthioadenosine; 3-Phospho-D-glycerate; L-Homoserine; Hydrogen sulfide; Methanethiol; L-Aspartate 4-semialdehyde; L-Cystine; L-Cysteate; 3-Sulfino-L-alanine; D-Cysteine; Mercaptopyruvate; O-Acetyl-L-serine; O-Phospho-L-serine; O-Acetyl-L-homoserine; O-Succinyl-L-homoserine; S-Adenosylmethioninamine; 4-Methylthio-2-oxobutanoic acid; 1-Aminocyclopropane-1-carboxylate; L-Homocystine; Thiocysteine; Dehydroalanine; L-Cystathionine; (S)-2-Aminobutanoate; L-Methionine S-oxide; 4-Phospho-L-aspartate; 5-Methylthio-D-ribose; N-Formylmethionine; 3-Phosphonooxypyruvate; S-Inosyl-L-homocysteine; S-Ribosyl-L-homocysteine; S-Methyl-5-thio-D-ribose 1-phosphate; S-Methyl-5-thio-D-ribulose 1-phosphate; Nicotianamine; Aminoacyl-L-methionine; S-Glutathionyl-L-cysteine; 3-Sulfinylpyruvate; 3-Sulfopyruvate; 3-Mercaptolactate; S-Sulfo-L-cysteine; Ethylene; 3-(Methylthio)propanoate; Sulfur dioxide; 1-Deoxy-D-xylulose 5-phosphate; HSO3-; (S)-3-Sulfolactate; (2R)-3-Sulfolactate; 1,2-Dihydroxy-5-(methylthio)pent-1-en-3-one; 2,3-Diketo-5-methylthiopentyl-1-phosphate; 2-Hydroxy-3-keto-5-methylthiopentenyl-1-phosphate; N-Acyl-L-homoserine lactone; 5'-S-Methyl-5'-thioinosine; gamma-L-Glutamyl-L-2-aminobutyrate; Ophthalmate; S-Methyl-1-thio-D-xylulose 5-phosphate

The pathway described above: Cysteine and methionine metabolism - Syntrophus aciditrophicus
KEGG pathway sat00270
Class: Metabolism > Amino acid metabolism

Cysteine and methionine are sulfur-containing amino acids. Cysteine is synthesized from serine through different pathways in different organism groups. In bacteria and plants, cysteine is converted from serine (via acetylserine) by transfer of hydrogen sulfide. In animals, methionine-derived homocysteine is used as sulfur source and its condensation product with serine (cystathionine) is converted to cysteine. Cysteine is metabolized to pyruvate in multiple routes. Methionine is an essential amino acid, which animals cannot synthesize. In bacteria and plants, methionine is synthesized from aspartate. S-Adenosylmethionine (SAM), synthesized from methionine and ATP, is a methyl group donor in many important transfer reactions including DNA methylation for regulation of gene expression. SAM may also be used to regenerate methionine in the methionine salvage pathway.

Modules complete in this genome:
- Cysteine biosynthesis, serine => cysteine (M00021)

Related pathways:
- Glycolysis / Gluconeogenesis; Alanine, aspartate and glutamate metabolism; Glycine, serine and threonine metabolism; Valine, leucine and isoleucine biosynthesis; Taurine and hypotaurine metabolism; Glutathione metabolism; Pyruvate metabolism; Propanoate metabolism; Pantothenate and CoA biosynthesis; Terpenoid backbone biosynthesis; Sulfur metabolism
